Pathway: Efferocytosis - Xanthomonas hyacinthi
KEGG pathway xhy04148
Organism: Xanthomonas hyacinthi (Prokaryotes > Bacteria > other Gammaproteobacteria > Xanthomonas)
Derived from the reference map by orthology, which does not show that the pathway is active here.
Only part of this genome's gene assignments is listed here.
Class: Cellular Processes > Transport and catabolism

Genes
  petA (FZ025_00815): ubiquinol-cytochrome c reductase iron-sulfur subunit [K00411; EC 7.1.1.8]
  rocF (FZ025_09340): arginase [K01476; EC 3.5.3.1]
